Organism: Skermanella stibiiresistens SB22. Proteins placed by automatic annotation (unreviewed entries).

Sub-pathway: sn-glycerol 3-phosphate from glycerol
Step 1 of 1: glycerol kinase (EC 2.7.1.30). Genes: glpK (N825_30240, W9H4H9)
  glycerol + ATP = sn-glycerol 3-phosphate + ADP + H(+) [RHEA:21644]

Pathway: glycerol degradation via glycerol kinase pathway (polyol metabolism) in Skermanella stibiiresistens SB22.
